# RTRAF
Organism: Mus musculus (translated from human by orthology)
Evidence: text mining, prediction, high-throughput screens or automatic expansion of pathway diagrams; not curated as such by hand
Identifier: Q9CQE8
Protein name: tRNA-splicing ligase complex subunit RTRAF

Text-mined or predicted regulation:
Transcription factors without a cited paper, each regulates transcription of RTRAF: Ctcf, E2f4, Ets1, Fos, Stat1 [PAZAR, DoRothEA confidence D]